farnesylcysteine salvage pathway

Organism: Quercus suber
Source: CorkoakCyc enzyme list, placed on PMN pathways by enzyme name (computationally predicted pathway/genome database)

Identifier: PWY-6577
Synonyms: farnesylcysteine detoxification pathway; (E,E)-farnesyl diphosphate biosynthesis II; all trans-farnesyl diphosphate biosynthesis II; farnesylcysteine from farnesylated protein salvage pathway
Pathway class: All-Trans-Farnesyl-PP-Biosynthesis; Detoxification
Evidence in the reference record: computational

Summary (from the reference record of this pathway):
Protein prenylation is an important regulatory modification that can often affect the ability of proteins to interact with membranes or other proteins. Through a series of successive reactions, prenylated proteins typically end up with a C-terminal cysteine residue bearing a farnesylcysteine or geranylgeranylcysteine methyl ester. Therefore, during the process of prenylated protein degradation, S-(2E,6E)-farnesyl-L-cysteine or all-trans-geranylgeranylcysteine are typically released [PMID 17425716, 19969520]. The pathway depicted here shows a way that these isoprenylcysteine compounds can be recycled for further use in the cell while preventing the accumulation of potentially dangerous substances. For instance, free S-(2E,6E)-farnesyl-L-cysteine can cause problems for cells by acting as a competitive inhibitor of regulatory isoprenylcysteine methyltransferases (ICMTs) that modify prenylated proteins [PMID 19969520]. And, 2-trans,-6-trans-farnesol can be toxic at high levels [PMID 10938345]. Meanwhile, (2E,6E)-farnesyl diphosphate is an important compound used for protein prenylation, sterol biosynthesis, and sesquiterpene biosynthesis [PMID 10557276]. Although this pathway has been hypothesized to occur in Arabidopsis thaliana col and other important enzymatic activities associated with the pathway have been detected in Nicotiana tabacum and Ipomoea batatas, there is no direct evidence for all of the enzymes present in the pathway in any one species. It is also unclear what other species this pathway is likely to exist in. Given the widespread occurence of prenylated proteins and biosynthetic pathways that utilize (2E,6E)-farnesyl diphosphate in the plant kingdom, numerous plant species may use this pathway. However, there are alternative mechanisms for metabolizing S-(2E,6E)-farnesyl-L-cysteine and farnesylcysteine methyl esters that depend on the activity of flavin-dependent monooxygenases or cysteine Β-lyases shown to exist in pigs and rats [PMID 8199308, 2318851] which may also exist in some plants. Yeast also certainly generate farnesylated proteins [PMID 1917931], but the fate of S-(2E,6E)-farnesyl-L-cysteine and farnesylcysteine methyl esters in fungi is unknown. Currently, there is no evidence for the existence of this pathway in prokaryotes. Interestingly, blocks in early steps in this pathway can affect biological processes that depend on protein prenylation. For instance, abscisic acid (ABA)-mediated signaling in Arabidopsis thaliana col involves the targeted methylation of the farnesylcysteine residue on prenylated proteins via isoprenylcysteine methyltransferases (ICMTs). Normal ABA signaling is disrupted when mutants with lowered farnesylcysteine lyase activity have elevated levels of free S-(2E,6E)-farnesyl-L-cysteine that acts as a competitive inhibitor of ICMTs [PMID 17425716, 19969520].

Reactions in order:
1. S-(2E,6E)-farnesyl-L-cysteine + dioxygen + H2O => (2E,6E)-farnesal + L-cysteine + hydrogen peroxide (EC 1.8.3.6; RXN-11623)
   no enzyme is linked to this step in the database
2. (2E,6E)-farnesal + NADPH + H+ => (2E,6E)-farnesol + NADP+ (EC 1.1.1.216; FARNESOL-DEHYDROGENASE-RXN)
   no enzyme is linked to this step in the database
3. CTP + (2E,6E)-farnesol => CDP + (2E,6E)-farnesyl phosphate + H+ (EC 2.7.1.216; RXN-11625)
   enzyme: farnesol kinase, encoded by LOC112003510
4. (2E,6E)-farnesyl phosphate + CTP => (2E,6E)-farnesyl diphosphate + CDP (EC 2.7.4.32; RXN-11626)
   no enzyme is linked to this step in the database

Genes (1): LOC112003510
